A KEGG organism pathway
Organism: Mucilaginibacter ginsenosidivorans (Prokaryotes > Bacteria > Bacteroidota > Mucilaginibacter)
Genes are placed on KEGG's reference pathway by orthology. The organism may not use every step.

Reactions
4-Amino-5-hydroxymethyl-2-methylpyrimidine diphosphate + 2-(2-Carboxy-4-methylthiazol-5-yl)ethyl phosphate => Thiamin monophosphate. 4-Amino-5-hydroxymethyl-2-methylpyrimidine diphosphate + 2-(2-Carboxy-4-methylthiazol-5-yl)ethyl phosphate <=> Thiamin monophosphate + Diphosphate + CO2 (R10712, EC 2.5.1.3). Catalysed by thiamine-phosphate pyrophosphorylase: FRZ54_04215.
Thiamin monophosphate => Thiamin diphosphate. ATP + Thiamin monophosphate <=> ADP + Thiamin diphosphate (R00617, EC 2.7.4.16). Catalysed by thiamine-monophosphate kinase: thiL (FRZ54_03550).
Thiamin monophosphate => Thiamine. Thiamin monophosphate + H2O <=> Thiamine + Orthophosphate (R02135, EC 3.1.3.100). Catalysed by ribosome biogenesis GTPase / thiamine phosphate phosphatase: rsgA (FRZ54_04070).
4-Amino-5-hydroxymethyl-2-methylpyrimidine diphosphate + 4-Methyl-5-(2-phosphooxyethyl)thiazole => Thiamin monophosphate. 4-Amino-5-hydroxymethyl-2-methylpyrimidine diphosphate + 4-Methyl-5-(2-phosphooxyethyl)thiazole <=> Diphosphate + Thiamin monophosphate (R03223, EC 2.5.1.3). Catalysed by thiamine-phosphate pyrophosphorylase: FRZ54_04215.
Thiamin diphosphate => Thiamin monophosphate. Thiamin diphosphate + H2O <=> Thiamin monophosphate + Orthophosphate (R00615, EC 3.6.1.-). Catalysed by ribosome biogenesis GTPase / thiamine phosphate phosphatase: rsgA.
Thiamin diphosphate => Thiamin triphosphate. Thiamin diphosphate + ADP <=> Thiamin triphosphate + AMP (R11319, EC 2.7.4.3). Catalysed by adenylate kinase: FRZ54_10915.
D-Glyceraldehyde 3-phosphate + Pyruvate => 1-Deoxy-D-xylulose 5-phosphate. Pyruvate + D-Glyceraldehyde 3-phosphate <=> 1-Deoxy-D-xylulose 5-phosphate + CO2 (R05636, EC 2.2.1.7). Catalysed by 1-deoxy-D-xylulose-5-phosphate synthase: FRZ54_00430.
[Enzyme]-cysteine + L-Cysteine => [Enzyme]-S-sulfanylcysteine. [Enzyme]-cysteine + L-Cysteine <=> [Enzyme]-S-sulfanylcysteine + L-Alanine (R07460, EC 2.8.1.7). Catalysed by cysteine desulfurase: FRZ54_15020, FRZ54_20665.

Name of this pathway: Thiamine metabolism - Mucilaginibacter ginsenosidivorans
KEGG pathway mgin00730
Class: Metabolism > Metabolism of cofactors and vitamins
